Riboflavin metabolism - Diaphorobacter aerolatus
KEGG pathway daer00740
Organism: Diaphorobacter aerolatus (Prokaryotes > Bacteria > Betaproteobacteria > Diaphorobacter)
Derived from the reference map by orthology, which does not show that the pathway is active here.
Class: Metabolism > Metabolism of cofactors and vitamins

Riboflavin biosynthesis, plants and bacteria, GTP => riboflavin/FMN/FAD (module M00125, partly present)
(1) GTP => 2,5-Diamino-6-(5-phospho-D-ribosylamino)pyrimidin-4(3H)-one. GTP + 4 H2O <=> Formate + 2,5-Diamino-6-(5-phospho-D-ribosylamino)pyrimidin-4(3H)-one + 2 Orthophosphate (R00425, EC 3.5.4.25). Catalysed by 3,4-dihydroxy 2-butanone 4-phosphate synthase / GTP cyclohydrolase II: ribB (H9K75_04960).
(2) 2,5-Diamino-6-(5-phospho-D-ribosylamino)pyrimidin-4(3H)-one => 5-Amino-6-(5'-phosphoribosylamino)uracil. 2,5-Diamino-6-(5-phospho-D-ribosylamino)pyrimidin-4(3H)-one + H2O <=> 5-Amino-6-(5'-phosphoribosylamino)uracil + Ammonia (R03459, EC 3.5.4.26). Catalysed by diaminohydroxyphosphoribosylaminopyrimidine deaminase / 5-amino-6-(5-phosphoribosylamino)uracil reductase: ribD (H9K75_13245).
(3) 5-Amino-6-(5'-phosphoribosylamino)uracil => 5-Amino-6-(5'-phospho-D-ribitylamino)uracil. 5-Amino-6-(5'-phospho-D-ribitylamino)uracil + NADP+ <=> 5-Amino-6-(5'-phosphoribosylamino)uracil + NADPH + H+ (R03458, EC 1.1.1.193). Catalysed by diaminohydroxyphosphoribosylaminopyrimidine deaminase / 5-amino-6-(5-phosphoribosylamino)uracil reductase: ribD.
(4) 5-Amino-6-(5'-phospho-D-ribitylamino)uracil => 5-Amino-6-(1-D-ribitylamino)uracil. 5-Amino-6-(5'-phospho-D-ribitylamino)uracil + H2O <=> 5-Amino-6-(1-D-ribitylamino)uracil + Orthophosphate (R07280, EC 3.1.3.104). Catalysed by FMN hydrolase / 5-amino-6-(5-phospho-D-ribitylamino)uracil phosphatase: H9K75_21860.
(5) New starting compound: D-Ribulose 5-phosphate => L-3,4-Dihydroxybutan-2-one 4-phosphate. D-Ribulose 5-phosphate <=> L-3,4-Dihydroxybutan-2-one 4-phosphate + Formate (R07281, EC 4.1.99.12). Catalysed by 3,4-dihydroxy 2-butanone 4-phosphate synthase / GTP cyclohydrolase II: ribB.
(6) 5-Amino-6-(1-D-ribitylamino)uracil + L-3,4-Dihydroxybutan-2-one 4-phosphate => 6,7-Dimethyl-8-(D-ribityl)lumazine. 5-Amino-6-(1-D-ribitylamino)uracil + L-3,4-Dihydroxybutan-2-one 4-phosphate <=> 6,7-Dimethyl-8-(D-ribityl)lumazine + 2 H2O + Orthophosphate (R04457, EC 2.5.1.78). Catalysed by 6,7-dimethyl-8-ribityllumazine synthase: H9K75_04965, H9K75_07655.
(7) 6,7-Dimethyl-8-(D-ribityl)lumazine => Riboflavin. 2 6,7-Dimethyl-8-(D-ribityl)lumazine <=> Riboflavin + 5-Amino-6-(1-D-ribitylamino)uracil (R00066, EC 2.5.1.9). Catalysed by riboflavin synthase: H9K75_14110.
(8) Riboflavin => FMN. Reaction R00549. No gene is listed for this step.
(9) FMN => FAD. Reaction R00161. No gene is listed for this step.

Further reactions
- FMN => Riboflavin. FMN + H2O <=> Riboflavin + Orthophosphate (R00548, EC 3.1.3.102). Catalysed by FMN hydrolase / 5-amino-6-(5-phospho-D-ribitylamino)uracil phosphatase: H9K75_21860.
- Reduced FMN => Dimethylbenzimidazole. Reduced FMN + Oxygen <=> Dimethylbenzimidazole + D-Erythrose 4-phosphate + H2O (R09083, EC 1.13.11.79). Catalysed by 5,6-dimethylbenzimidazole synthase: bluB (H9K75_06245).
